Malonyl-CoA biosynthesis in Aegilops tauschii subsp. strangulata

Class: Lipid metabolism. Proteins placed by automatic annotation (unreviewed entries).

Sub-pathway: malonyl-CoA from acetyl-CoA
Step 1 of 1: biotin carboxylase (EC 6.3.4.14); acetyl-CoA carboxylase (EC 6.4.1.2). Genes: LOC109754335 (A0A453AGV6), AET2Gv20127900 (A0A453AGY8), LOC109753542 (A0A453GLP6)
  N(6)-biotinyl-L-lysyl-[protein] + hydrogencarbonate + ATP = N(6)-carboxybiotinyl-L-lysyl-[protein] + ADP + phosphate + H(+) [RHEA:13501]
  hydrogencarbonate + acetyl-CoA + ATP = malonyl-CoA + ADP + phosphate + H(+) [RHEA:11308]

Not placed at a step:
Other members. Genes: LOC109754335 (A0A453AGZ6)
